A KEGG organism pathway
Organism: Chitinophaga agri (Prokaryotes > Bacteria > Bacteroidota > Chitinophaga)
Derived from the reference map by orthology, which does not show that the pathway is active here.

Reactions:
L-Glutamate => L-Glutamyl 5-phosphate. ATP + L-Glutamate <=> ADP + L-Glutamyl 5-phosphate (R00239, EC 2.7.2.11). Catalysed by glutamate 5-kinase: proB (GWR21_13430).
L-Glutamyl 5-phosphate => L-Glutamate 5-semialdehyde. L-Glutamate 5-semialdehyde + Orthophosphate + NADP+ <=> L-Glutamyl 5-phosphate + NADPH + H+ (R03313, EC 1.2.1.41). Catalysed by glutamate-5-semialdehyde dehydrogenase: GWR21_13425.

Name of this pathway: Carbapenem biosynthesis - Chitinophaga agri
KEGG pathway chih00332
Class: Metabolism > Biosynthesis of other secondary metabolites

Carbapenems are broad-spectrum beta-lactam antibiotics, which are often considered as the antibiotics of last resort. A naturally occurring carbapenem, thienamycin, was first discovered in Streptomyces cattleya. This diagram shows how a simple carbapenem, carbapenem-3-carboxylate, is synthesized from malonyl-CoA and pyrroline-5-carboxylate. For structurally complex carbapenems, such as thienamycin, olivanic acid, epi-thienamycin and carbapenems of the OA-6129 group, uncertainty remains about the mechanism and timing for the inversion of the C-5 carbapenam bridgehead, the desaturation of the C-2/C-3 bond and the attachment of the C-2 and C-6 side chains.
